Vesicle trafficking > post-Golgi trafficking > clathrin coated vesicle (CCV) machinery > CCV plasma membrane detachment > dynamin (DRP2)
Lactuca sativa, MapMan bin assignment (PLAZA 5.0)

Identifier: 22.3.1.9.1
Parent bin: Vesicle trafficking > post-Golgi trafficking > clathrin coated vesicle (CCV) machinery > CCV plasma membrane detachment

Genes assigned to this bin (2):
- Lsat_1_v5_gn_9_121780
- Lsat_1_v5_gn_7_77041
